B6T750
Organism: Zea mays

Receptors in cell-cell communication lists:
- A0A317Y4L8: listed by PlantPhoneDB; from orthologs
- B6TSX9: listed by PlantPhoneDB; from orthologs